Fatty acid biosynthesis in Corythaeola cristata

Class: Lipid metabolism. Proteins placed by automatic annotation (unreviewed entries).

Member: 3-hydroxyacyl-[acyl-carrier-protein] dehydratase (EC 4.2.1.59); 3-oxoacyl-[acyl-carrier-protein] reductase (EC 1.1.1.100); beta-ketoacyl-[acyl-carrier-protein] synthase I (EC 2.3.1.41); [acyl-carrier-protein] S-malonyltransferase (EC 2.3.1.39); enoyl-[acyl-carrier-protein] reductase (NADPH, Re-specific) (EC 1.3.1.39); enoyl-[acyl-carrier-protein] reductase (EC 1.3.1.104); oleoyl-[acyl-carrier-protein] hydrolase (EC 3.1.2.14); [acyl-carrier-protein] S-acetyltransferase (EC 2.3.1.38). Genes: Fasn (CORCRI_R12571, A0A851LGG0)
  a (3R)-hydroxyacyl-[ACP] = a (2E)-enoyl-[ACP] + H2O [RHEA:13097]
  (3R)-hydroxydecanoyl-[ACP] = (2E)-decenoyl-[ACP] + H2O [RHEA:41860]
  a (3R)-hydroxyacyl-[ACP] + NADP(+) = a 3-oxoacyl-[ACP] + NADPH + H(+) [RHEA:17397]
  a fatty acyl-[ACP] + malonyl-[ACP] + H(+) = a 3-oxoacyl-[ACP] + holo-[ACP] + CO2 [RHEA:22836]
  holo-[ACP] + malonyl-CoA = malonyl-[ACP] + CoA [RHEA:41792]
  octanoyl-[ACP] + malonyl-[ACP] + H(+) = 3-oxodecanoyl-[ACP] + holo-[ACP] + CO2 [RHEA:41852]
  dodecanoyl-[ACP] + malonyl-[ACP] + H(+) = 3-oxotetradecanoyl-[ACP] + holo-[ACP] + CO2 [RHEA:41884]
  tetradecanoyl-[ACP] + malonyl-[ACP] + H(+) = 3-oxohexadecanoyl-[ACP] + holo-[ACP] + CO2 [RHEA:41900]
  decanoyl-[ACP] + malonyl-[ACP] + H(+) = 3-oxododecanoyl-[ACP] + holo-[ACP] + CO2 [RHEA:41868]
  hexanoyl-[ACP] + malonyl-[ACP] + H(+) = 3-oxooctanoyl-[ACP] + holo-[ACP] + CO2 [RHEA:41836]
  butanoyl-[ACP] + malonyl-[ACP] + H(+) = 3-oxohexanoyl-[ACP] + holo-[ACP] + CO2 [RHEA:41820]
  a 2,3-saturated acyl-[ACP] + NADP(+) = a (2E)-enoyl-[ACP] + NADPH + H(+) [RHEA:22564]
  (3R)-hydroxyhexadecanoyl-[ACP] = (2E)-hexadecenoyl-[ACP] + H2O [RHEA:41908]
  (3R)-hydroxydodecanoyl-[ACP] = (2E)-dodecenoyl-[ACP] + H2O [RHEA:41876]
  (3R)-hydroxybutanoyl-[ACP] = (2E)-butenoyl-[ACP] + H2O [RHEA:41808]
  (3R)-hydroxyoctanoyl-[ACP] = (2E)-octenoyl-[ACP] + H2O [RHEA:41844]
  3-oxohexadecanoyl-[ACP] + NADPH + H(+) = (3R)-hydroxyhexadecanoyl-[ACP] + NADP(+) [RHEA:41904]
  3-oxobutanoyl-[ACP] + NADPH + H(+) = (3R)-hydroxybutanoyl-[ACP] + NADP(+) [RHEA:41804]
  (3R)-hydroxyhexanoyl-[ACP] = (2E)-hexenoyl-[ACP] + H2O [RHEA:41828]
  3-oxodecanoyl-[ACP] + NADPH + H(+) = (3R)-hydroxydecanoyl-[ACP] + NADP(+) [RHEA:41856]
  (2E)-butenoyl-[ACP] + NADPH + H(+) = butanoyl-[ACP] + NADP(+) [RHEA:41812]
  3-oxooctanoyl-[ACP] + NADPH + H(+) = (3R)-hydroxyoctanoyl-[ACP] + NADP(+) [RHEA:41840]
  (3R)-hydroxytetradecanoyl-[ACP] = (2E)-tetradecenoyl-[ACP] + H2O [RHEA:41892]
  3-oxohexanoyl-[ACP] + NADPH + H(+) = (3R)-hydroxyhexanoyl-[ACP] + NADP(+) [RHEA:41824]
  hexadecanoyl-[ACP] + malonyl-[ACP] + H(+) = 3-oxooctadecanoyl-[ACP] + holo-[ACP] + CO2 [RHEA:41916]
  (2E)-tetradecenoyl-[ACP] + NADPH + H(+) = tetradecanoyl-[ACP] + NADP(+) [RHEA:41896]
  (2E)-octenoyl-[ACP] + NADPH + H(+) = octanoyl-[ACP] + NADP(+) [RHEA:41848]
  (3R)-hydroxyoctadecanoyl-[ACP] = (2E)-octadecenoyl-[ACP] + H2O [RHEA:41924]
  3-oxododecanoyl-[ACP] + NADPH + H(+) = (3R)-hydroxydodecanoyl-[ACP] + NADP(+) [RHEA:41872]
  acetyl-[ACP] + malonyl-[ACP] + H(+) = 3-oxobutanoyl-[ACP] + holo-[ACP] + CO2 [RHEA:41800]
  3-oxotetradecanoyl-[ACP] + NADPH + H(+) = (3R)-hydroxytetradecanoyl-[ACP] + NADP(+) [RHEA:41888]
  (2E)-decenoyl-[ACP] + NADPH + H(+) = decanoyl-[ACP] + NADP(+) [RHEA:41864]
  (2E)-dodecenoyl-[ACP] + NADPH + H(+) = dodecanoyl-[ACP] + NADP(+) [RHEA:41880]
  3-oxooctadecanoyl-[ACP] + NADPH + H(+) = (3R)-hydroxyoctadecanoyl-[ACP] + NADP(+) [RHEA:41920]
  hexadecanoyl-[ACP] + H2O = hexadecanoate + holo-[ACP] + H(+) [RHEA:41932]
  holo-[ACP] + acetyl-CoA = acetyl-[ACP] + CoA [RHEA:41788]
  (2E)-octadecenoyl-[ACP] + NADPH + H(+) = octadecanoyl-[ACP] + NADP(+) [RHEA:41928]
  (2E)-hexenoyl-[ACP] + NADPH + H(+) = hexanoyl-[ACP] + NADP(+) [RHEA:41832]
  (2E)-hexadecenoyl-[ACP] + NADPH + H(+) = hexadecanoyl-[ACP] + NADP(+) [RHEA:41912]
  tetradecanoyl-[ACP] + H2O = tetradecanoate + holo-[ACP] + H(+) [RHEA:30123]
Member: [acyl-carrier-protein] S-malonyltransferase (EC 2.3.1.39). Genes: Easb (CORCRI_R00510, A0A851LG42), Mcat (CORCRI_R04463, A0A851LM73)
  holo-[ACP] + malonyl-CoA = malonyl-[ACP] + CoA [RHEA:41792]
Member: very-long-chain (3R)-3-hydroxyacyl-CoA dehydratase (EC 4.2.1.134). Genes: Hacd3 (CORCRI_R00551, A0A851LCW8), Hacd4 (CORCRI_R04431, A0A851LGW3), Hacd1 (CORCRI_R01705, A0A851LLB9), Hacd2 (CORCRI_R03154, A0A851LUM0)
  a very-long-chain (3R)-3-hydroxyacyl-CoA = a very-long-chain (2E)-enoyl-CoA + H2O [RHEA:45812]
  (3R)-hydroxyhexadecanoyl-CoA = (2E)-hexadecenoyl-CoA + H2O [RHEA:39159]
